MapMan bin: Protein biosynthesis > aminoacyl-tRNA synthetase activities > aspartate-tRNA ligase
Species: Chenopodium quinoa
Database: MapMan bin assignment (PLAZA 5.0)
Identifier: 17.2.4
Parent bin: Protein biosynthesis > aminoacyl-tRNA synthetase activities

Genes assigned to this bin (6):
AUR62002480, AUR62023346, AUR62023347, AUR62023712, AUR62023713, LOC110721602
